Oxidoreductases: acting on paired donors, with incorporation or reduction of molecular oxygen. The oxygen incorporated need not be derived from O2 (EC 1.14) in the metabolic network rhea_XANOR of Xanthomonas oryzae pv. oryzae (strain KACC10331 / KXO85)

- kynurenine 3-monooxygenase: NADP(+) + 3-hydroxy-L-kynurenine + H2O <=> NADPH + H(+) + L-kynurenine + O2 [generic compartment 1]. Genes: XOO2429. EC 1.14.13.9
- 3-demethoxyubiquinol 3-hydroxylase: a 5-methoxy-2-methyl-3-(all-trans-polyprenyl)benzene-1,4-diol + AH2 + O2 <=> a 3-demethylubiquinol + A + H2O [generic compartment 1]. Genes: XOO4154. EC 1.14.99.60
